Organism: Mus musculus (translated from human by orthology)

Regulation collected from pathway and interaction resources:
Foxp3 (Forkhead box protein P3) regulates transcription of [this gene product] [HTRIdb; PMID 20554955]

Target: Naaladl1
Identifier: Q7M758
Protein name: Aminopeptidase NAALADL1